EMBL GEMs Bacillus panaciterrae DSM 19096: Amino acids and related molecules
Organism: Bacillus panaciterrae DSM 19096
27 reactions and 23 genes.
The model file names no subsystems; reactions are grouped by the subsystem or pathway that their identifiers have in BiGG, VMH, KEGG or MetaCyc, so a group may be only a fragment of its pathway.

1. Acetylornithine deacetylase (ACODA_1), EC 3.5.1.14, 3.5.1.16
   N2-Acetyl-L-ornithine + H2O -> Acetate + L Ornithine  (cytosol)
   Genes: WP_028399824.1

2. N6 acetyl LL 2 6 diaminoheptanedioate amidohydrolase (ADPDA)
   H2O + N6 Acetyl LL 2 6 diaminopimelate <-> LL-2,6-Diaminoheptanedioate + Acetate  (cytosol)
   Genes: WP_028398846.1

3. Ornithine carbamoyltransferase (OCBT_1), EC 2.1.3.3
   Carbamoyl phosphate + L Ornithine <-> L-Citrulline + H+ + Phosphate  (cytosol)
   Genes: WP_028399576.1

4. Ornithine transaminase (ORNTA_1), EC 2.6.1.13
   2-Oxoglutarate + L Ornithine -> L-Glutamate + L-Glutamate 5-semialdehyde  (cytosol)
   Genes: WP_028400674.1

5. Acetyl L L diaminopimelate aminotransferase (APTA1i)
   L-Glutamate + N Acetyl L 2 amino 6 oxopimelate -> 2-Oxoglutarate + N6 Acetyl LL 2 6 diaminopimelate  (cytosol)
   Genes: WP_028399471.1

6. Histidinol phosphate transaminase (HSTPTr), EC 2.6.1.9
   L-Glutamate + 3-(Imidazol-4-yl)-2-oxopropyl phosphate -> 2-Oxoglutarate + H+ + L-Histidinol phosphate  (cytosol)
   Genes: WP_028400490.1

7. Ornithine transacetylase (ORNTAC_1), EC 2.3.1.35
   N2-Acetyl-L-ornithine + L-Glutamate <-> N-Acetyl-L-glutamate + L Ornithine  (cytosol)
   Genes: WP_028399579.1

8. Tetrahydrodipicolinate acetyltransferase (APATi), EC 2.3.1.-, 2.3.1.89
   Acetyl-CoA + H2O + 2,3,4,5-Tetrahydrodipicolinate -> Coenzyme A + N Acetyl L 2 amino 6 oxopimelate  (cytosol)
   Genes: WP_028398845.1

9. Arginase (ARGN_1), EC 3.5.3.1
   L-Arginine + H2O -> Urea + L Ornithine  (cytosol)
   Genes: WP_028402094.1

10. Dihydroxy acid dehydratase  2 3 dihydroxy 3 methylpentanoate (DHAD3)
   (R)-2,3-Dihydroxy-3-methylpentanoate -> H2O + R 2 Oxo 3 methylpentanoate  (cytosol)
   Genes: WP_028400374.1

11. Isoleucine dehydrogenase (ILEDHr), EC 1.4.1.20, 1.4.1.9
   H2O + L-Isoleucine + Nicotinamide adenine dinucleotide <-> H+ + Nicotinamide adenine dinucleotide - reduced + Ammonium + R 2 Oxo 3 methylpentanoate  (cytosol)
   Genes: WP_028399127.1

12. 2 3 diketo 5 methylthiopentyl 1 phosphate enolase (DM1PE), EC 3.1.3.77, 5.3.2.5
   2,3-diketo-5-methylthio-1-phosphopentane <-> H+ + 2 hydroxy 3 keto 5 methylthiopentenyl 1 phosphate  (cytosol)
   Genes: WP_028399489.1

13. 2 hydroxy 3 keto 5 methylthiopentenyl 1 phosphate phophatase (HKM1PP)
   H2O + 2 hydroxy 3 keto 5 methylthiopentenyl 1 phosphate -> H+ + Phosphate + 1 2 dihydroxy 3 keto 5 methylthiopentene  (cytosol)
   Genes: WP_028399490.1

14. Gamma glutamyltransferase (GGTAe2), EC 3.4.19, 3.4.19.13
   Reduced glutathione + H2O <-> Cys-Gly + L-Glutamate  (extracellular space)
   Genes: WP_028401302.1

15. 3 hydroxyisobutyrate dehydrogenase (HIBD)
   Nicotinamide adenine dinucleotide + 3-Hydroxy-2-methylpropanoate -> H+ + Nicotinamide adenine dinucleotide - reduced + 2R 2 Methyl 3 oxopropanoate  (cytosol)

16. Imidazole glycerol 3 phosphate synthase (IG3PS_1), EC 2.4.2.-, 4.1.3.-, 4.3.2.
   L-Glutamine + 5-[(5-phospho-1-deoxyribulos-1-ylamino)methylideneamino]-1-(5-phosphoribosyl)imidazole-4-carboxamide -> 5-Amino-1-(5-Phospho-D-ribosyl)imidazole-4-carboxamide + D-erythro-1-(Imidazol-4-yl)glycerol 3-phosphate + L-Glutamate + 2 H+  (cytosol)
   Genes: WP_028400387.1

17. Imidazolonepropionase (IZPN_1), EC 3.5.2, 3.5.2.7
   H2O + 4-Imidazolone-5-propanoate -> N-Formimidoyl-L-glutamate  (cytosol)
   Genes: WP_028401288.1

18. Formimidoylglutamase (FGLU_1), EC 3.5.3.8
   H2O + N-Formimidoyl-L-glutamate -> L-Glutamate + Formamide  (cytosol)
   Genes: WP_028401289.1

19. Methylmalonate semialdehyde dehydrogenase  acylating (MMSDHir)
   Coenzyme A + Nicotinamide adenine dinucleotide + S Methylmalonate semialdehyde -> CO2 + Nicotinamide adenine dinucleotide - reduced + Propanoyl-CoA  (cytosol)
   Genes: WP_028403086.1

20. Sulfinoalanine decarboxylase (SALADC2), EC 4.1.1.15, 4.1.1.29
   L-Cysteate -> CO2 + Taurine  (cytosol)

21. O succinylhomoserine lyase  methanethiol (SHSL3), EC 4.2.99.9
   O-Succinyl-L-homoserine + Methanethiol -> H+ + L-Methionine + Succinate  (cytosol)
   Genes: WP_028399200.1

22. L methionine R oxide  H2O2 (METSR_R2)
   Hydrogen peroxide + L-Methionine -> H2O + L methionine R oxide  (cytosol)
   Genes: WP_028400101.1

23. L methionine R oxide reductase  trdrd (METSR_R1)
   Reduced thioredoxin + L methionine R oxide -> H2O + L-Methionine + Oxidized thioredoxin  (cytosol)
   Genes: WP_028400101.1

24. L methionine S oxide reductase  H2O2 (METSR_S2)
   Hydrogen peroxide + L-Methionine -> H2O + L Methionine S oxide  (cytosol)
   Genes: WP_034670562.1

25. L methionine S oxide reductase  trdrd (METSR_S1), EC 1.8.4.13, 1.8.4.14
   Reduced thioredoxin + L Methionine S oxide -> H2O + L-Methionine + Oxidized thioredoxin  (cytosol)
   Genes: WP_034670562.1

26. Tryptophanase  L cysteine (TRPAS1), EC 4.4.1.1, 4.4.1.28, 4.4.1.8
   L-Cysteine + H2O -> H+ + Hydrogen sulfide + Ammonium + Pyruvate  (cytosol)
   Genes: WP_028402871.1

27. 2 keto 4 methylthiobutyrate transamination (UNK5)
   L-Aspartate + 2-keto-4-methylthiobutyrate -> L-Methionine + Oxaloacetate  (cytosol)
   Genes: WP_028399488.1